Organism: Nonomuraea phyllanthi. Proteins placed by automatic annotation (unreviewed entries).

Member: beta-ketoacyl-[acyl-carrier-protein] synthase III (EC 2.3.1.180). Genes: fabH (FH608_047065, A0A5C4V494)
  malonyl-[ACP] + acetyl-CoA + H(+) = 3-oxobutanoyl-[ACP] + CO2 + CoA [RHEA:12080]
Member: beta-ketoacyl-[acyl-carrier-protein] synthase I (EC 2.3.1.41); beta-ketoacyl-[acyl-carrier-protein] synthase II (EC 2.3.1.179). Genes: fabF (FH608_047075, A0A5C4V4I5)
  a fatty acyl-[ACP] + malonyl-[ACP] + H(+) = a 3-oxoacyl-[ACP] + holo-[ACP] + CO2 [RHEA:22836]
  (9Z)-hexadecenoyl-[ACP] + malonyl-[ACP] + H(+) = 3-oxo-(11Z)-octadecenoyl-[ACP] + holo-[ACP] + CO2 [RHEA:55040]
Other members. Genes: acpP (FH608_047070, A0A5C4V4W2), acpP (FH608_008800, A0A5C4WVT9)

Pathway: fatty acid biosynthesis (lipid metabolism) in Nonomuraea phyllanthi.
